DTTP biosynthesis in Bipolaris maydis ATCC 48331

Class: Pyrimidine metabolism. Proteins placed by automatic annotation (unreviewed entries).

Member: thymidylate synthase (EC 2.1.1.45). Genes: COCC4DRAFT_42831 (N4X6P1)
  dUMP + (6R)-5,10-methylene-5,6,7,8-tetrahydrofolate = 7,8-dihydrofolate + dTMP [RHEA:12104]
